Organism: Lutibacter oricola. Proteins placed by automatic annotation (unreviewed entries).

Sub-pathway: CTP from cytidine
Step 1 of 3: uridine/cytidine kinase (EC 2.7.1.48). Genes: SAMN05444411_10319 (A0A1H2YPG0)
  cytidine + ATP = CMP + ADP + H(+) [RHEA:24674]
  uridine + ATP = UMP + ADP + H(+) [RHEA:16825]

Pathway: CTP biosynthesis via salvage pathway (pyrimidine metabolism) in Lutibacter oricola.
